MapMan bin: Multi-process regulation > calcium-dependent signalling > calcium sensor and kinase (CPK)
Species: Chenopodium quinoa
Database: MapMan bin assignment (PLAZA 5.0)
Identifier: 27.7.4
Parent bin: Multi-process regulation > calcium-dependent signalling

Genes assigned to this bin (33):
AUR62010180, AUR62012704, AUR62015780, AUR62019309, AUR62024429, AUR62030499, AUR62034155, AUR62036309, AUR62036334, AUR62036705, LOC110681916, LOC110689559, LOC110694698, LOC110700523, LOC110700981, LOC110701390, LOC110707264, LOC110714233, LOC110717453, LOC110720954, LOC110721674, LOC110722623, LOC110724566, LOC110726518, LOC110731089,
LOC110731335, LOC110731674, LOC110733809, LOC110733907, LOC110736229, LOC110736306, LOC110736716, LOC110739890
